Organism: Dyadobacter jiangsuensis. Proteins placed by automatic annotation (unreviewed entries).

Sub-pathway: UDP from UMP (UMPK route)
Step 1 of 1: UMP kinase (EC 2.7.4.22). Genes: pyrH (CLV60_10973, A0A2P8FXZ5)
  UMP + ATP = UDP + ADP [RHEA:24400]

Sub-pathway: CTP from UDP
Step 2 of 2: CTP synthase (glutamine hydrolyzing) (EC 6.3.4.2). Genes: pyrG (CLV60_114105, A0A2P8FRC6)
  UTP + L-glutamine + ATP + H2O = CTP + L-glutamate + ADP + phosphate + 2 H(+) [RHEA:26426]
  UTP + NH4(+) + ATP = CTP + ADP + phosphate + 2 H(+) [RHEA:16597]
  L-glutamine + H2O = L-glutamate + NH4(+) [RHEA:15889]

Pathway: CTP biosynthesis via de novo pathway (pyrimidine metabolism) in Dyadobacter jiangsuensis.
